Organism: Zoysia pacifica
Source: PlantRegMap (part 9 of 18)

Genes with the motif in their promoter, continued:
Zpz_sc01106.1.g00100.1.sm.mk, Zpz_sc03546.1.g00030.1.sm.mk, Zpz_sc00944.1.g00030.1.am.mk, Zpz_sc00374.1.g00160.1.am.mkhc, Zpz_sc00966.1.g00140.1.am.mkhc, Zpz_sc01844.1.g00040.1.am.mkhc, Zpz_sc04209.1.g00010.1.am.mk, Zpz_sc00339.1.g00340.1.sm.mkhc, Zpz_sc00485.1.g00190.1.sm.mkhc, Zpz_sc01460.1.g00090.1.am.mkhc, Zpz_sc02108.1.g00050.1.am.mkhc, Zpz_sc02856.1.g00020.1.sm.mk, Zpz_sc02045.1.g00150.1.sm.mk, Zpz_sc00453.1.g00190.1.am.mk, Zpz_sc00334.1.g00130.1.sm.mk, Zpz_sc12158.1.g00010.1.am.mk, Zpz_sc00851.1.g00170.1.sm.mk, Zpz_sc00096.1.g00100.1.sm.mk, Zpz_sc01051.1.g00140.1.sm.mkhc, Zpz_sc02876.1.g00040.1.sm.mkhc, Zpz_sc10836.1.g00010.1.sm.mk, Zpz_sc00281.1.g00570.1.sm.mkhc, Zpz_sc00364.1.g00020.1.am.mk, Zpz_sc00025.1.g00410.1.am.mk, Zpz_sc02400.1.g00100.1.sm.mk,
Zpz_sc01733.1.g00040.1.sm.mk, Zpz_sc00337.1.g00300.1.sm.mkhc, Zpz_sc01453.1.g00070.1.am.mk, Zpz_sc00003.1.g01560.1.sm.mk, Zpz_sc02052.1.g00010.1.am.mk, Zpz_sc04905.1.g00040.1.sm.mkhc, Zpz_sc02224.1.g00060.1.sm.mkhc, Zpz_sc00106.1.g00280.1.sm.mkhc, Zpz_sc00951.1.g00040.1.sm.mk, Zpz_sc03161.1.g00010.1.am.mk, Zpz_sc00760.1.g00040.1.sm.mk, Zpz_sc00496.1.g00140.1.sm.mkhc, Zpz_sc01032.1.g00030.1.am.mkhc, Zpz_sc00148.1.g00030.1.sm.mk, Zpz_sc01103.1.g00090.1.am.mkhc, Zpz_sc00039.1.g00850.1.am.mk, Zpz_sc02563.1.g00010.1.sm.mk, Zpz_sc03253.1.g00050.1.sm.mkhc, Zpz_sc00266.1.g00220.1.am.mk, Zpz_sc00155.1.g00140.1.sm.mk, Zpz_sc04145.1.g00070.1.sm.mk, Zpz_sc04037.1.g00050.1.sm.mkhc, Zpz_sc00879.1.g00040.1.sm.mk, Zpz_sc00001.1.g01410.1.am.mkhc, Zpz_sc00530.1.g00040.1.am.mk,
Zpz_sc00238.1.g00150.1.am.mk, Zpz_sc00281.1.g00100.1.sm.mk, Zpz_sc03118.1.g00040.1.sm.mkhc, Zpz_sc00045.1.g00420.1.sm.mkhc, Zpz_sc03385.1.g00060.1.am.mk, Zpz_sc01770.1.g00130.1.sm.mkhc, Zpz_sc01862.1.g00030.1.sm.mk, Zpz_sc01254.1.g00140.1.am.mk, Zpz_sc00221.1.g00100.1.am.mkhc, Zpz_sc02108.1.g00110.1.sm.mkhc, Zpz_sc02722.1.g00090.1.am.mk, Zpz_sc00936.1.g00020.1.am.mk, Zpz_sc01571.1.g00020.1.sm.mkhc, Zpz_sc03355.1.g00030.1.sm.mkhc, Zpz_sc00694.1.g00070.1.sm.mkhc, Zpz_sc01057.1.g00050.1.sm.mkhc, Zpz_sc01682.1.g00010.1.sm.mkhc, Zpz_sc00237.1.g00430.1.am.mk, Zpz_sc02506.1.g00100.1.am.mkhc, Zpz_sc00844.1.g00070.1.am.mkhc, Zpz_sc01061.1.g00010.1.am.mk, Zpz_sc01525.1.g00170.1.sm.mkhc, Zpz_sc02988.1.g00040.1.am.mk, Zpz_sc00007.1.g00600.1.sm.mk, Zpz_sc03170.1.g00020.1.am.mkhc,
Zpz_sc02353.1.g00060.1.sm.mkhc, Zpz_sc01318.1.g00060.1.sm.mk, Zpz_sc02677.1.g00050.1.am.mk, Zpz_sc10118.1.g00010.1.am.mk, Zpz_sc01147.1.g00180.1.am.mk, Zpz_sc00071.1.g00040.1.sm.mkhc, Zpz_sc00839.1.g00050.1.am.mkhc, Zpz_sc00274.1.g00050.1.am.mkhc, Zpz_sc02209.1.g00070.1.sm.mkhc, Zpz_sc05480.1.g00010.1.sm.mk, Zpz_sc02011.1.g00080.1.sm.mk, Zpz_sc00676.1.g00050.1.am.mk, Zpz_sc01118.1.g00110.1.am.mkhc, Zpz_sc00471.1.g00310.1.am.mk, Zpz_sc00181.1.g00290.1.am.mk, Zpz_sc01453.1.g00040.1.sm.mkhc, Zpz_sc00244.1.g00280.1.sm.mk, Zpz_sc01663.1.g00120.1.am.mkhc, Zpz_sc00158.1.g00300.1.sm.mk, Zpz_sc00015.1.g00100.1.am.mkhc, Zpz_sc00734.1.g00130.1.am.mk, Zpz_sc00923.1.g00190.1.am.mk, Zpz_sc01697.1.g00090.1.am.mk, Zpz_sc00433.1.g00330.1.sm.mk, Zpz_sc00787.1.g00110.1.sm.mk,
Zpz_sc00120.1.g00790.1.sm.mk, Zpz_sc01140.1.g00020.1.sm.mk, Zpz_sc00783.1.g00020.1.am.mk, Zpz_sc04757.1.g00020.1.am.mk, Zpz_sc02191.1.g00140.1.am.mk, Zpz_sc00242.1.g00260.1.am.mk, Zpz_sc01980.1.g00040.1.am.mk, Zpz_sc05071.1.g00020.1.am.mkhc, Zpz_sc00016.1.g00950.1.sm.mkhc, Zpz_sc01241.1.g00260.1.am.mk, Zpz_sc00768.1.g00190.1.sm.mkhc, Zpz_sc00539.1.g00100.1.am.mk, Zpz_sc01526.1.g00010.1.am.mk, Zpz_sc03214.1.g00050.1.sm.mkhc, Zpz_sc00077.1.g00670.1.sm.mkhc, Zpz_sc00052.1.g00210.1.sm.mkhc, Zpz_sc00184.1.g00170.1.am.mk, Zpz_sc06171.1.g00010.1.am.mk, Zpz_sc03229.1.g00050.1.am.mk, Zpz_sc01680.1.g00010.1.sm.mkhc, Zpz_sc03640.1.g00040.1.sm.mk, Zpz_sc03521.1.g00020.1.sm.mkhc, Zpz_sc01205.1.g00250.1.am.mk, Zpz_sc00025.1.g00490.1.sm.mkhc, Zpz_sc00077.1.g00120.1.sm.mkhc,
Zpz_sc00200.1.g00460.1.sm.mkhc, Zpz_sc02182.1.g00100.1.sm.mkhc, Zpz_sc03935.1.g00070.1.am.mk, Zpz_sc01699.1.g00030.1.am.mkhc, Zpz_sc03525.1.g00020.1.am.mk, Zpz_sc00501.1.g00270.1.sm.mkhc, Zpz_sc03010.1.g00050.1.am.mkhc, Zpz_sc00544.1.g00070.1.am.mk, Zpz_sc01551.1.g00100.1.am.mk, Zpz_sc00050.1.g00450.1.sm.mk, Zpz_sc00195.1.g00250.1.es.mkhc, Zpz_sc00055.1.g00260.1.sm.mkhc, Zpz_sc00208.1.g00410.1.sm.mk, Zpz_sc04320.1.g00020.1.sm.mk, Zpz_sc05927.1.g00030.1.am.mk, Zpz_sc00018.1.g00570.1.am.mk, Zpz_sc02379.1.g00010.1.sm.mkhc, Zpz_sc05037.1.g00030.1.sm.mk, Zpz_sc00058.1.g00590.1.sm.mk, Zpz_sc08713.1.g00010.1.am.mk, Zpz_sc01387.1.g00220.1.am.mk, Zpz_sc00416.1.g00210.1.sm.mk, Zpz_sc00559.1.g00280.1.am.mk, Zpz_sc02692.1.g00100.1.am.mkhc, Zpz_sc00767.1.g00140.1.sm.mk,
Zpz_sc00815.1.g00030.1.am.mk, Zpz_sc00351.1.g00020.1.sm.mk, Zpz_sc00242.1.g00390.1.sm.mkhc, Zpz_sc00315.1.g00260.1.am.mkhc, Zpz_sc00339.1.g00090.1.am.mk, Zpz_sc00042.1.g00390.1.sm.mk, Zpz_sc01086.1.g00060.1.sm.mk, Zpz_sc00077.1.g00130.1.sm.mk, Zpz_sc03089.1.g00040.1.am.mk, Zpz_sc00253.1.g00270.1.sm.mkhc, Zpz_sc00157.1.g00560.1.sm.mkhc, Zpz_sc00502.1.g00090.1.am.mk, Zpz_sc00226.1.g00070.1.sm.mk, Zpz_sc00534.1.g00120.1.sm.mkhc, Zpz_sc00707.1.g00240.1.am.mk, Zpz_sc01379.1.g00110.1.am.mk, Zpz_sc00220.1.g00340.1.am.mk, Zpz_sc00004.1.g00660.1.sm.mk, Zpz_sc00387.1.g00010.1.sm.mk, Zpz_sc01855.1.g00010.1.am.mk, Zpz_sc03879.1.g00040.1.am.mk, Zpz_sc01572.1.g00110.1.sm.mk, Zpz_sc00068.1.g00520.1.sm.mk, Zpz_sc02250.1.g00070.1.am.mkhc, Zpz_sc00074.1.g00680.1.am.mk,
Zpz_sc02712.1.g00090.1.sm.mk, Zpz_sc04489.1.g00030.1.am.mk, Zpz_sc00817.1.g00290.1.am.mk, Zpz_sc03303.1.g00020.1.sm.mkhc, Zpz_sc02746.1.g00010.1.sm.mk, Zpz_sc04050.1.g00050.1.sm.mkhc, Zpz_sc07145.1.g00010.1.am.mk, Zpz_sc07706.1.g00010.1.am.mk, Zpz_sc00029.1.g00080.1.am.mk, Zpz_sc00448.1.g00320.1.am.mk, Zpz_sc00113.1.g00710.1.am.mk, Zpz_sc02013.1.g00010.1.sm.mkhc, Zpz_sc01862.1.g00160.1.am.mk, Zpz_sc00988.1.g00090.1.sm.mkhc, Zpz_sc00057.1.g00120.1.sm.mk, Zpz_sc01799.1.g00030.1.am.mk, Zpz_sc02497.1.g00110.1.am.mk, Zpz_sc01203.1.g00030.1.sm.mkhc, Zpz_sc05755.1.g00020.1.sm.mk, Zpz_sc00074.1.g00500.1.sm.mk, Zpz_sc01770.1.g00070.1.am.mk, Zpz_sc03854.1.g00020.1.sm.mkhc, Zpz_sc00466.1.g00120.1.sm.mk, Zpz_sc00062.1.g00090.1.am.mk, Zpz_sc00814.1.g00110.1.sm.mkhc,
Zpz_sc00782.1.g00200.1.am.mk, Zpz_sc00917.1.g00180.1.es.mkhc, Zpz_sc01684.1.g00070.1.sm.mkhc, Zpz_sc00964.1.g00260.1.sm.mk, Zpz_sc00165.1.g00040.1.sm.mkhc, Zpz_sc02232.1.g00080.1.am.mk, Zpz_sc00809.1.g00040.1.es.mkhc, Zpz_sc00666.1.g00200.1.am.mk, Zpz_sc01662.1.g00120.1.sm.mkhc, Zpz_sc00403.1.g00320.1.am.mkhc, Zpz_sc01898.1.g00060.1.sm.mk, Zpz_sc00411.1.g00190.1.am.mk, Zpz_sc01212.1.g00020.1.am.mk, Zpz_sc01315.1.g00050.1.am.mk, Zpz_sc00955.1.g00230.1.sm.mk, Zpz_sc01078.1.g00320.1.am.mk, Zpz_sc01545.1.g00010.1.am.mkhc, Zpz_sc01203.1.g00100.1.sm.mkhc, Zpz_sc00137.1.g00350.1.am.mk, Zpz_sc01843.1.g00090.1.am.mk, Zpz_sc00894.1.g00130.1.am.mk, Zpz_sc01476.1.g00010.1.sm.mkhc, Zpz_sc01032.1.g00190.1.am.mk, Zpz_sc01523.1.g00040.1.am.mk, Zpz_sc00180.1.g00060.1.sm.mkhc,
Zpz_sc00713.1.g00230.1.am.mk, Zpz_sc04673.1.g00020.1.am.mkhc, Zpz_sc00209.1.g00220.1.am.mkhc, Zpz_sc02771.1.g00040.1.sm.mkhc, Zpz_sc00529.1.g00100.1.sm.mkhc, Zpz_sc02032.1.g00180.1.am.mkhc, Zpz_sc01706.1.g00150.1.sm.mk, Zpz_sc00055.1.g00480.1.am.mk, Zpz_sc00239.1.g00280.1.am.mk, Zpz_sc00764.1.g00090.1.sm.mkhc, Zpz_sc01554.1.g00070.1.am.mkhc, Zpz_sc01222.1.g00190.1.sm.mkhc, Zpz_sc00632.1.g00040.1.sm.mk, Zpz_sc00007.1.g00100.1.am.mk, Zpz_sc02089.1.g00080.1.sm.mkhc, Zpz_sc00472.1.g00100.1.sm.mkhc, Zpz_sc01281.1.g00150.1.am.mk, Zpz_sc01324.1.g00130.1.sm.mk, Zpz_sc01757.1.g00120.1.am.mk, Zpz_sc00735.1.g00240.1.am.mk, Zpz_sc07504.1.g00020.1.am.mk, Zpz_sc06035.1.g00010.1.am.mkhc, Zpz_sc02792.1.g00080.1.am.mk, Zpz_sc00235.1.g00160.1.am.mk, Zpz_sc00551.1.g00100.1.sm.mkhc,
Zpz_sc00825.1.g00090.1.am.mk, Zpz_sc00113.1.g00520.1.am.mk, Zpz_sc00032.1.g00010.1.am.mk, Zpz_sc03041.1.g00050.1.am.mk, Zpz_sc01827.1.g00040.1.am.mk, Zpz_sc00125.1.g00340.1.sm.mkhc, Zpz_sc00125.1.g00230.1.sm.mkhc, Zpz_sc00217.1.g00290.1.sm.mkhc, Zpz_sc00124.1.g00150.1.sm.mkhc, Zpz_sc01260.1.g00100.1.am.mkhc, Zpz_sc01386.1.g00050.1.am.mk, Zpz_sc00109.1.g00440.1.sm.mk, Zpz_sc00081.1.g00020.1.sm.mkhc, Zpz_sc03794.1.g00010.1.sm.mkhc, Zpz_sc00362.1.g00270.1.am.mkhc, Zpz_sc01113.1.g00030.1.am.mk, Zpz_sc01346.1.g00130.1.sm.mk, Zpz_sc00896.1.g00190.1.am.mk, Zpz_sc03597.1.g00070.1.am.mkhc, Zpz_sc00034.1.g00240.1.sm.mk, Zpz_sc01649.1.g00070.1.am.mk, Zpz_sc02926.1.g00070.1.sm.mkhc, Zpz_sc00030.1.g00250.1.sm.mkhc, Zpz_sc00806.1.g00040.1.am.mkhc, Zpz_sc00017.1.g00340.1.am.mkhc,
Zpz_sc03680.1.g00020.1.sm.mk, Zpz_sc00361.1.g00420.1.am.mk, Zpz_sc00614.1.g00260.1.sm.mk, Zpz_sc03994.1.g00030.1.sm.mkhc, Zpz_sc00257.1.g00350.1.sm.mkhc, Zpz_sc00186.1.g00090.1.am.mk, Zpz_sc01634.1.g00010.1.sm.mk, Zpz_sc03281.1.g00010.1.sm.mk, Zpz_sc08891.1.g00010.1.am.mk, Zpz_sc00031.1.g00700.1.am.mk, Zpz_sc00477.1.g00130.1.sm.mk, Zpz_sc00015.1.g00340.1.sm.mkhc, Zpz_sc00564.1.g00170.1.es.mkhc, Zpz_sc04633.1.g00050.1.sm.mk, Zpz_sc01911.1.g00040.1.am.mkhc, Zpz_sc02996.1.g00070.1.am.mkhc, Zpz_sc05216.1.g00040.1.am.mk, Zpz_sc00460.1.g00250.1.am.mk, Zpz_sc01662.1.g00150.1.sm.mkhc, Zpz_sc01812.1.g00020.1.sm.mk, Zpz_sc02181.1.g00100.1.sm.mkhc, Zpz_sc01949.1.g00090.1.sm.mk, Zpz_sc00007.1.g00440.1.am.mk, Zpz_sc01122.1.g00110.1.sm.mkhc, Zpz_sc01483.1.g00140.1.sm.mk,
Zpz_sc00391.1.g00290.1.sm.mkhc, Zpz_sc00829.1.g00090.1.sm.mkhc, Zpz_sc04314.1.g00020.1.am.mk, Zpz_sc02104.1.g00030.1.sm.mk, Zpz_sc05029.1.g00020.1.sm.mk, Zpz_sc00615.1.g00200.1.sm.mk, Zpz_sc03745.1.g00010.1.am.mkhc, Zpz_sc04439.1.g00020.1.sm.mk, Zpz_sc00777.1.g00040.1.sm.mkhc, Zpz_sc04343.1.g00030.1.am.mk, Zpz_sc00321.1.g00190.1.sm.mk, Zpz_sc09968.1.g00010.1.am.mk, Zpz_sc01502.1.g00200.1.am.mk, Zpz_sc00041.1.g00120.1.am.mk, Zpz_sc00022.1.g00150.1.sm.mk, Zpz_sc00459.1.g00360.1.sm.mkhc, Zpz_sc01278.1.g00130.1.sm.mkhc, Zpz_sc03117.1.g00060.1.sm.mk, Zpz_sc04450.1.g00010.1.sm.mk, Zpz_sc00652.1.g00260.1.am.mk, Zpz_sc00174.1.g00430.1.am.mk, Zpz_sc00001.1.g00980.1.sm.mk, Zpz_sc00189.1.g00220.1.sm.mkhc, Zpz_sc00004.1.g01230.1.am.mk, Zpz_sc01315.1.g00120.1.sm.mk,
Zpz_sc01201.1.g00120.1.sm.mkhc, Zpz_sc00844.1.g00170.1.sm.mkhc, Zpz_sc00995.1.g00140.1.sm.mk, Zpz_sc03998.1.g00050.1.am.mk, Zpz_sc00905.1.g00130.1.am.mk, Zpz_sc00304.1.g00370.1.am.mk, Zpz_sc00690.1.g00060.1.sm.mkhc, Zpz_sc00189.1.g00120.1.am.mk, Zpz_sc00350.1.g00060.1.am.mk, Zpz_sc03068.1.g00020.1.am.mk, Zpz_sc00483.1.g00110.1.sm.mk, Zpz_sc00107.1.g00390.1.sm.mk, Zpz_sc00315.1.g00440.1.am.mk, Zpz_sc00357.1.g00170.1.sm.mk, Zpz_sc00465.1.g00200.1.sm.mk, Zpz_sc05026.1.g00050.1.sm.mk, Zpz_sc00313.1.g00050.1.am.mkhc, Zpz_sc00561.1.g00170.1.am.mk, Zpz_sc03306.1.g00070.1.am.mk, Zpz_sc00141.1.g00120.1.am.mk, Zpz_sc02352.1.g00090.1.am.mk, Zpz_sc01383.1.g00100.1.sm.mk, Zpz_sc00003.1.g01300.1.sm.mkhc, Zpz_sc00660.1.g00080.1.am.mk, Zpz_sc05590.1.g00020.1.sm.mk,
Zpz_sc04635.1.g00050.1.sm.mk, Zpz_sc00143.1.g00280.1.am.mkhc, Zpz_sc00444.1.g00090.1.am.mk, Zpz_sc00410.1.g00310.1.am.mkhc, Zpz_sc02988.1.g00080.1.sm.mkhc, Zpz_sc04202.1.g00040.1.am.mk, Zpz_sc02088.1.g00160.1.sm.mkhc, Zpz_sc00046.1.g00770.1.sm.mkhc, Zpz_sc00002.1.g00730.1.am.mk, Zpz_sc00117.1.g00090.1.sm.mk, Zpz_sc02894.1.g00040.1.sm.mkhc, Zpz_sc01966.1.g00010.1.sm.mk, Zpz_sc01241.1.g00070.1.am.mk, Zpz_sc00466.1.g00310.1.am.mk, Zpz_sc00001.1.g00520.1.sm.mk, Zpz_sc00258.1.g00010.1.am.mk, Zpz_sc00441.1.g00130.1.sm.mkhc, Zpz_sc00441.1.g00180.1.sm.mkhc, Zpz_sc05446.1.g00010.1.am.mk, Zpz_sc00744.1.g00140.1.sm.mk, Zpz_sc00269.1.g00130.1.sm.mk, Zpz_sc00263.1.g00230.1.sm.mkhc, Zpz_sc01215.1.g00030.1.sm.mkhc, Zpz_sc01379.1.g00100.1.am.mk, Zpz_sc02195.1.g00080.1.sm.mkhc,
Zpz_sc00104.1.g00410.1.sm.mkhc, Zpz_sc04796.1.g00030.1.sm.mkhc, Zpz_sc01427.1.g00010.1.am.mk, Zpz_sc03386.1.g00060.1.sm.mkhc, Zpz_sc02144.1.g00130.1.sm.mkhc, Zpz_sc05542.1.g00010.1.sm.mk, Zpz_sc01696.1.g00150.1.sm.mk, Zpz_sc02709.1.g00030.1.sm.mkhc, Zpz_sc00188.1.g00420.1.am.mk, Zpz_sc02063.1.g00030.1.am.mkhc, Zpz_sc00418.1.g00150.1.sm.mkhc, Zpz_sc02349.1.g00090.1.sm.mk, Zpz_sc00109.1.g00010.1.sm.mkhc, Zpz_sc01043.1.g00050.1.sm.mkhc, Zpz_sc01322.1.g00080.1.am.mk, Zpz_sc00045.1.g00430.1.sm.mkhc, Zpz_sc01228.1.g00030.1.sm.mk, Zpz_sc01816.1.g00010.1.am.mk, Zpz_sc03256.1.g00030.1.am.mk, Zpz_sc02446.1.g00090.1.am.mk, Zpz_sc01239.1.g00080.1.sm.mkhc, Zpz_sc06791.1.g00010.1.sm.mkhc, Zpz_sc00444.1.g00100.1.sm.mk, Zpz_sc01184.1.g00060.1.am.mkhc, Zpz_sc00435.1.g00260.1.sm.mkhc,
Zpz_sc00419.1.g00030.1.sm.mkhc, Zpz_sc00554.1.g00230.1.am.mk, Zpz_sc03783.1.g00050.1.sm.mkhc, Zpz_sc00621.1.g00170.1.sm.mk, Zpz_sc02690.1.g00070.1.am.mkhc, Zpz_sc02584.1.g00040.1.sm.mk, Zpz_sc03825.1.g00020.1.am.mk, Zpz_sc00213.1.g00050.1.am.mk, Zpz_sc00167.1.g00060.1.am.mk, Zpz_sc01963.1.g00180.1.sm.mkhc, Zpz_sc01408.1.g00090.1.am.mk, Zpz_sc00085.1.g00010.1.am.mk, Zpz_sc00078.1.g00010.1.sm.mkhc, Zpz_sc00016.1.g01480.1.sm.mk, Zpz_sc00279.1.g00540.1.am.mkhc, Zpz_sc00968.1.g00070.1.am.mk, Zpz_sc01488.1.g00020.1.sm.mk, Zpz_sc00216.1.g00160.1.am.mk, Zpz_sc02272.1.g00060.1.sm.mk, Zpz_sc02306.1.g00080.1.sm.mkhc, Zpz_sc02983.1.g00070.1.am.mk, Zpz_sc03032.1.g00100.1.am.mk, Zpz_sc01064.1.g00140.1.am.mk, Zpz_sc02331.1.g00070.1.sm.mkhc, Zpz_sc01713.1.g00080.1.am.mk,
Zpz_sc00839.1.g00130.1.sm.mkhc, Zpz_sc00181.1.g00260.1.sm.mk, Zpz_sc01808.1.g00100.1.sm.mkhc, Zpz_sc01322.1.g00200.1.sm.mkhc, Zpz_sc02388.1.g00090.1.sm.mk, Zpz_sc03599.1.g00020.1.sm.mkhc, Zpz_sc01628.1.g00030.1.am.mk, Zpz_sc00128.1.g00100.1.sm.mkhc, Zpz_sc04633.1.g00060.1.am.mk, Zpz_sc02243.1.g00180.1.am.mk, Zpz_sc00514.1.g00260.1.sm.mk, Zpz_sc00027.1.g00360.1.am.mk, Zpz_sc03571.1.g00010.1.sm.mk, Zpz_sc00111.1.g00120.1.am.mk, Zpz_sc03999.1.g00020.1.am.mk, Zpz_sc01671.1.g00150.1.sm.mk, Zpz_sc05092.1.g00010.1.sm.mkhc, Zpz_sc00097.1.g00590.1.sm.mkhc, Zpz_sc00328.1.g00020.1.sm.mk, Zpz_sc01676.1.g00160.1.am.mk, Zpz_sc05201.1.g00010.1.sm.mk, Zpz_sc00888.1.g00150.1.sm.mkhc, Zpz_sc02084.1.g00050.1.am.mk, Zpz_sc00539.1.g00060.1.am.mk, Zpz_sc00316.1.g00470.1.sm.mk,
Zpz_sc00346.1.g00160.1.sm.mk, Zpz_sc02746.1.g00030.1.sm.mk, Zpz_sc00120.1.g00800.1.sm.mkhc, Zpz_sc01397.1.g00060.1.sm.mkhc, Zpz_sc00006.1.g00350.1.am.mk, Zpz_sc01147.1.g00100.1.am.mk, Zpz_sc00400.1.g00080.1.sm.mkhc, Zpz_sc01540.1.g00180.1.am.mk, Zpz_sc03638.1.g00030.1.sm.mkhc, Zpz_sc00703.1.g00210.1.am.mk, Zpz_sc04913.1.g00040.1.sm.mkhc, Zpz_sc00704.1.g00090.1.am.mk, Zpz_sc00341.1.g00300.1.sm.mk, Zpz_sc00460.1.g00180.1.am.mk, Zpz_sc01472.1.g00010.1.sm.mk, Zpz_sc00890.1.g00060.1.am.mk, Zpz_sc01048.1.g00130.1.am.mk, Zpz_sc01112.1.g00090.1.sm.mkhc, Zpz_sc00322.1.g00480.1.sm.mk, Zpz_sc00242.1.g00410.1.sm.mkhc, Zpz_sc01474.1.g00040.1.sm.mkhc, Zpz_sc04820.1.g00040.1.am.mk, Zpz_sc00040.1.g00660.1.am.mk, Zpz_sc00048.1.g00220.1.am.mk, Zpz_sc03116.1.g00060.1.am.mk,
Zpz_sc01008.1.g00280.1.am.mk, Zpz_sc04189.1.g00020.1.sm.mkhc, Zpz_sc00097.1.g00060.1.sm.mk, Zpz_sc02292.1.g00020.1.am.mk, Zpz_sc01166.1.g00030.1.am.mk, Zpz_sc00405.1.g00080.1.sm.mk, Zpz_sc02891.1.g00100.1.am.mkhc, Zpz_sc02012.1.g00110.1.sm.mkhc, Zpz_sc00082.1.g00080.1.am.mk, Zpz_sc01700.1.g00040.1.am.mk, Zpz_sc03565.1.g00040.1.sm.mkhc, Zpz_sc02491.1.g00090.1.sm.mk, Zpz_sc01759.1.g00030.1.sm.mkhc, Zpz_sc00867.1.g00030.1.am.mk, Zpz_sc00890.1.g00030.1.sm.mkhc, Zpz_sc01069.1.g00130.1.am.mk, Zpz_sc01264.1.g00230.1.sm.mkhc, Zpz_sc01494.1.g00070.1.am.mk, Zpz_sc00970.1.g00180.1.am.mk, Zpz_sc02572.1.g00010.1.sm.mkhc, Zpz_sc00787.1.g00060.1.es.mkhc, Zpz_sc00242.1.g00460.1.sm.mk, Zpz_sc01255.1.g00110.1.sm.mkhc, Zpz_sc00020.1.g00600.1.sm.mk, Zpz_sc00004.1.g00810.1.sm.mk,
Zpz_sc00758.1.g00030.1.am.mk, Zpz_sc00132.1.g00630.1.am.mk, Zpz_sc01592.1.g00050.1.am.mkhc, Zpz_sc01155.1.g00020.1.am.mk, Zpz_sc00017.1.g00840.1.sm.mkhc, Zpz_sc02987.1.g00040.1.sm.mk, Zpz_sc00246.1.g00250.1.am.mk, Zpz_sc00569.1.g00150.1.sm.mkhc, Zpz_sc01265.1.g00050.1.am.mk, Zpz_sc01190.1.g00260.1.am.mk, Zpz_sc00196.1.g00010.1.sm.mk, Zpz_sc03703.1.g00030.1.sm.mkhc, Zpz_sc00697.1.g00170.1.sm.mkhc, Zpz_sc05668.1.g00010.1.sm.mk, Zpz_sc00029.1.g00820.1.sm.mk, Zpz_sc01055.1.g00170.1.sm.mkhc, Zpz_sc00506.1.g00170.1.am.mk, Zpz_sc05449.1.g00020.1.am.mk, Zpz_sc02998.1.g00050.1.am.mk, Zpz_sc00886.1.g00020.1.am.mk, Zpz_sc02393.1.g00070.1.sm.mkhc, Zpz_sc01609.1.g00030.1.sm.mk, Zpz_sc04033.1.g00020.1.am.mk, Zpz_sc01546.1.g00050.1.sm.mk, Zpz_sc00579.1.g00220.1.sm.mk,
Zpz_sc04320.1.g00030.1.sm.mkhc, Zpz_sc00279.1.g00110.1.sm.mkhc, Zpz_sc00153.1.g00150.1.am.mk, Zpz_sc03613.1.g00020.1.sm.mk, Zpz_sc00042.1.g00430.1.am.mk, Zpz_sc00496.1.g00250.1.sm.mkhc, Zpz_sc00856.1.g00320.1.am.mk, Zpz_sc02634.1.g00040.1.am.mk, Zpz_sc00274.1.g00290.1.sm.mk, Zpz_sc02281.1.g00020.1.sm.mk, Zpz_sc03830.1.g00030.1.sm.mk, Zpz_sc00020.1.g00820.1.am.mk, Zpz_sc00518.1.g00080.1.sm.mkhc, Zpz_sc01260.1.g00060.1.sm.mkhc, Zpz_sc00142.1.g00350.1.am.mk, Zpz_sc01384.1.g00020.1.am.mkhc, Zpz_sc02928.1.g00030.1.am.mk, Zpz_sc00938.1.g00170.1.am.mk, Zpz_sc00901.1.g00040.1.sm.mk, Zpz_sc05192.1.g00020.1.am.mk, Zpz_sc00283.1.g00190.1.am.mk, Zpz_sc04188.1.g00040.1.sm.mkhc, Zpz_sc00403.1.g00140.1.sm.mkhc, Zpz_sc00395.1.g00440.1.sm.mkhc, Zpz_sc03845.1.g00020.1.am.mk,
Zpz_sc00491.1.g00240.1.am.mk, Zpz_sc02870.1.g00010.1.am.mk, Zpz_sc03994.1.g00020.1.am.mk, Zpz_sc00530.1.g00030.1.am.mk, Zpz_sc03262.1.g00070.1.sm.mk, Zpz_sc00712.1.g00010.1.am.mk, Zpz_sc01662.1.g00010.1.am.mk, Zpz_sc00097.1.g00010.1.sm.mk, Zpz_sc00024.1.g00170.1.am.mk, Zpz_sc01295.1.g00070.1.am.mk, Zpz_sc00031.1.g00440.1.am.mk, Zpz_sc05219.1.g00040.1.am.mk, Zpz_sc01101.1.g00130.1.sm.mkhc, Zpz_sc00987.1.g00020.1.sm.mkhc, Zpz_sc11204.1.g00010.1.am.mk, Zpz_sc02839.1.g00100.1.es.mkhc, Zpz_sc02173.1.g00070.1.am.mk, Zpz_sc01695.1.g00050.1.am.mk, Zpz_sc00760.1.g00150.1.am.mk, Zpz_sc00134.1.g00730.1.sm.mkhc, Zpz_sc00506.1.g00130.1.sm.mkhc, Zpz_sc00322.1.g00640.1.am.mk, Zpz_sc03018.1.g00040.1.am.mk, Zpz_sc01101.1.g00200.1.sm.mk, Zpz_sc00587.1.g00180.1.am.mk,
Zpz_sc00074.1.g00040.1.sm.mk, Zpz_sc00023.1.g00050.1.sm.mkhc, Zpz_sc03360.1.g00070.1.sm.mk, Zpz_sc01365.1.g00010.1.am.mk, Zpz_sc01285.1.g00080.1.am.mk, Zpz_sc00899.1.g00170.1.sm.mk, Zpz_sc02649.1.g00070.1.sm.mk, Zpz_sc00628.1.g00160.1.sm.mk, Zpz_sc00001.1.g03210.1.sm.mkhc, Zpz_sc05769.1.g00020.1.am.mk, Zpz_sc00535.1.g00160.1.sm.mk, Zpz_sc03899.1.g00030.1.am.mk, Zpz_sc01360.1.g00050.1.am.mkhc, Zpz_sc05026.1.g00010.1.am.mk, Zpz_sc00699.1.g00420.1.sm.mkhc, Zpz_sc00281.1.g00290.1.am.mk, Zpz_sc00293.1.g00140.1.am.mk, Zpz_sc00706.1.g00040.1.sm.mkhc, Zpz_sc00120.1.g00560.1.sm.mkhc, Zpz_sc00001.1.g01620.1.am.mk, Zpz_sc01645.1.g00100.1.sm.mkhc, Zpz_sc00095.1.g00150.1.am.mk, Zpz_sc02211.1.g00010.1.am.mk, Zpz_sc02168.1.g00020.1.am.mk, Zpz_sc02851.1.g00070.1.am.mk,
Zpz_sc00019.1.g00480.1.sm.mk, Zpz_sc00024.1.g00220.1.am.mk, Zpz_sc02343.1.g00020.1.am.mk, Zpz_sc00157.1.g00550.1.am.mk, Zpz_sc06921.1.g00020.1.am.mk, Zpz_sc02100.1.g00080.1.sm.mk, Zpz_sc02236.1.g00100.1.am.mk, Zpz_sc00254.1.g00300.1.am.mkhc, Zpz_sc00335.1.g00050.1.am.mk, Zpz_sc00003.1.g01200.1.sm.mkhc, Zpz_sc02392.1.g00020.1.sm.mk, Zpz_sc00251.1.g00030.1.sm.mkhc, Zpz_sc02405.1.g00030.1.am.mk, Zpz_sc00135.1.g00300.1.am.mk, Zpz_sc01722.1.g00010.1.am.mkhc, Zpz_sc02744.1.g00040.1.sm.mk, Zpz_sc01488.1.g00150.1.sm.mkhc, Zpz_sc00086.1.g00050.1.am.mk, Zpz_sc03972.1.g00050.1.sm.mk, Zpz_sc00162.1.g00250.1.am.mk, Zpz_sc01160.1.g00110.1.sm.mk, Zpz_sc04481.1.g00040.1.sm.mkhc, Zpz_sc00017.1.g01150.1.am.mk, Zpz_sc00385.1.g00470.1.am.mk, Zpz_sc00064.1.g00490.1.sm.mk,
Zpz_sc00098.1.g00170.1.sm.mkhc, Zpz_sc00034.1.g00730.1.sm.mkhc, Zpz_sc02088.1.g00020.1.sm.mk, Zpz_sc00446.1.g00070.1.sm.mkhc, Zpz_sc08748.1.g00010.1.am.mk, Zpz_sc00015.1.g00970.1.am.mk, Zpz_sc02106.1.g00120.1.sm.mkhc, Zpz_sc00364.1.g00080.1.sm.mk, Zpz_sc00099.1.g00300.1.am.mk, Zpz_sc00588.1.g00070.1.am.mkhc, Zpz_sc00284.1.g00120.1.sm.mkhc, Zpz_sc01060.1.g00030.1.sm.mkhc, Zpz_sc00992.1.g00060.1.sm.mkhc, Zpz_sc03199.1.g00090.1.sm.mk, Zpz_sc00046.1.g00840.1.am.mk, Zpz_sc00385.1.g00480.1.am.mk, Zpz_sc00858.1.g00120.1.sm.mkhc, Zpz_sc02233.1.g00040.1.sm.mk, Zpz_sc01170.1.g00120.1.sm.mkhc, Zpz_sc01104.1.g00180.1.sm.mkhc, Zpz_sc00028.1.g00350.1.am.mk, Zpz_sc00111.1.g00690.1.es.mkhc, Zpz_sc00014.1.g00290.1.am.mk, Zpz_sc04603.1.g00020.1.am.mk, Zpz_sc00590.1.g00160.1.am.mkhc,
Zpz_sc00206.1.g00480.1.sm.mkhc, Zpz_sc02215.1.g00060.1.sm.mk, Zpz_sc00007.1.g00470.1.sm.mk, Zpz_sc02677.1.g00060.1.sm.mkhc, Zpz_sc03108.1.g00020.1.sm.mk, Zpz_sc00857.1.g00300.1.sm.mkhc, Zpz_sc01385.1.g00140.1.sm.mkhc, Zpz_sc01701.1.g00020.1.am.mk, Zpz_sc00523.1.g00240.1.am.mkhc, Zpz_sc02694.1.g00100.1.am.mk, Zpz_sc00734.1.g00140.1.am.mk, Zpz_sc02765.1.g00030.1.sm.mkhc, Zpz_sc00007.1.g01630.1.am.mk, Zpz_sc00472.1.g00200.1.sm.mkhc, Zpz_sc01527.1.g00160.1.sm.mkhc, Zpz_sc02770.1.g00090.1.am.mk, Zpz_sc01457.1.g00070.1.am.mk, Zpz_sc02300.1.g00020.1.am.mk, Zpz_sc00033.1.g00790.1.sm.mk, Zpz_sc00077.1.g00470.1.sm.mkhc, Zpz_sc00206.1.g00070.1.sm.mkhc, Zpz_sc04295.1.g00060.1.am.mkhc, Zpz_sc01118.1.g00210.1.sm.mkhc, Zpz_sc00946.1.g00180.1.sm.mkhc, Zpz_sc00036.1.g00990.1.sm.mkhc,
Zpz_sc02600.1.g00070.1.sm.mk, Zpz_sc00665.1.g00090.1.am.mkhc, Zpz_sc00414.1.g00370.1.am.mk, Zpz_sc00086.1.g00390.1.sm.mk, Zpz_sc00031.1.g01170.1.am.mk, Zpz_sc01148.1.g00040.1.sm.mkhc, Zpz_sc03240.1.g00040.1.sm.mkhc, Zpz_sc00097.1.g00430.1.sm.mk, Zpz_sc00412.1.g00110.1.am.mk, Zpz_sc05850.1.g00010.1.am.mk, Zpz_sc01441.1.g00070.1.am.mk, Zpz_sc00493.1.g00050.1.am.mk, Zpz_sc00995.1.g00230.1.sm.mkhc, Zpz_sc02035.1.g00040.1.am.mk, Zpz_sc02610.1.g00110.1.sm.mkhc, Zpz_sc01223.1.g00090.1.sm.mk, Zpz_sc03678.1.g00050.1.sm.mkhc, Zpz_sc02235.1.g00040.1.am.mk, Zpz_sc01614.1.g00110.1.sm.mk, Zpz_sc00470.1.g00130.1.am.mkhc, Zpz_sc07542.1.g00010.1.sm.mkhc, Zpz_sc00389.1.g00220.1.sm.mkhc, Zpz_sc01591.1.g00040.1.sm.mkhc, Zpz_sc00008.1.g01430.1.sm.mkhc, Zpz_sc00465.1.g00210.1.sm.mkhc,
Zpz_sc00438.1.g00340.1.sm.mk, Zpz_sc01543.1.g00120.1.sm.mkhc, Zpz_sc00166.1.g00410.1.am.mk, Zpz_sc00030.1.g00440.1.am.mk, Zpz_sc00119.1.g00050.1.am.mk, Zpz_sc01603.1.g00060.1.sm.mkhc, Zpz_sc00031.1.g00480.1.sm.mkhc, Zpz_sc01194.1.g00020.1.sm.mk, Zpz_sc07431.1.g00010.1.am.mk, Zpz_sc01198.1.g00080.1.am.mk, Zpz_sc10017.1.g00010.1.sm.mk, Zpz_sc00309.1.g00120.1.am.mk, Zpz_sc11603.1.g00010.1.sm.mk, Zpz_sc03304.1.g00040.1.am.mk, Zpz_sc03459.1.g00020.1.sm.mkhc, Zpz_sc02961.1.g00010.1.am.mk, Zpz_sc01900.1.g00050.1.am.mkhc, Zpz_sc00027.1.g00320.1.am.mkhc, Zpz_sc01057.1.g00080.1.sm.mk, Zpz_sc03988.1.g00030.1.am.mk, Zpz_sc00687.1.g00150.1.sm.mkhc, Zpz_sc03184.1.g00020.1.am.mk, Zpz_sc02184.1.g00050.1.sm.mk, Zpz_sc00046.1.g01010.1.sm.mkhc, Zpz_sc00648.1.g00180.1.sm.mk,
Zpz_sc00080.1.g00160.1.am.mk, Zpz_sc01029.1.g00050.1.sm.mk, Zpz_sc02822.1.g00020.1.sm.mk, Zpz_sc00480.1.g00260.1.sm.mkhc, Zpz_sc02124.1.g00020.1.sm.mkhc, Zpz_sc03783.1.g00010.1.sm.mk, Zpz_sc01046.1.g00050.1.am.mk, Zpz_sc03207.1.g00060.1.am.mkhc, Zpz_sc00911.1.g00230.1.am.mk, Zpz_sc01120.1.g00040.1.sm.mkhc, Zpz_sc00671.1.g00130.1.sm.mk, Zpz_sc01241.1.g00060.1.sm.mk, Zpz_sc01999.1.g00070.1.sm.mkhc, Zpz_sc02389.1.g00050.1.sm.mk, Zpz_sc01364.1.g00030.1.am.mkhc, Zpz_sc00449.1.g00140.1.sm.mk, Zpz_sc00351.1.g00330.1.am.mkhc, Zpz_sc05712.1.g00010.1.am.mk, Zpz_sc02097.1.g00020.1.sm.mkhc, Zpz_sc00578.1.g00270.1.sm.mkhc, Zpz_sc01919.1.g00190.1.sm.mkhc, Zpz_sc02010.1.g00010.1.am.mk, Zpz_sc00734.1.g00050.1.sm.mkhc, Zpz_sc00937.1.g00180.1.sm.mkhc, Zpz_sc00011.1.g00160.1.am.mk,
Zpz_sc00141.1.g00430.1.am.mk, Zpz_sc01954.1.g00070.1.am.mkhc, Zpz_sc04913.1.g00010.1.am.mk, Zpz_sc00094.1.g00150.1.am.mk, Zpz_sc02110.1.g00140.1.am.mk, Zpz_sc01860.1.g00020.1.sm.mkhc, Zpz_sc00115.1.g00050.1.sm.mk, Zpz_sc01185.1.g00230.1.sm.mk, Zpz_sc00878.1.g00190.1.sm.mkhc, Zpz_sc00879.1.g00110.1.am.mk, Zpz_sc01045.1.g00170.1.am.mk, Zpz_sc00565.1.g00270.1.sm.mk, Zpz_sc00185.1.g00150.1.am.mk, Zpz_sc01119.1.g00030.1.sm.mkhc, Zpz_sc03910.1.g00010.1.am.mk, Zpz_sc00175.1.g00530.1.am.mk, Zpz_sc02209.1.g00020.1.am.mk, Zpz_sc03786.1.g00060.1.am.mk, Zpz_sc06747.1.g00010.1.am.mk, Zpz_sc00934.1.g00040.1.sm.mk, Zpz_sc00275.1.g00250.1.sm.mk, Zpz_sc02101.1.g00060.1.am.mk, Zpz_sc01739.1.g00040.1.sm.mkhc, Zpz_sc05334.1.g00010.1.sm.mk, Zpz_sc01042.1.g00330.1.am.mk,
Zpz_sc01439.1.g00050.1.sm.mkhc, Zpz_sc00016.1.g01140.1.sm.mk, Zpz_sc03545.1.g00030.1.sm.mkhc, Zpz_sc01168.1.g00010.1.sm.mk, Zpz_sc01833.1.g00030.1.am.mk, Zpz_sc00186.1.g00230.1.sm.mkhc, Zpz_sc04088.1.g00050.1.sm.mkhc, Zpz_sc01732.1.g00070.1.am.mk, Zpz_sc00902.1.g00050.1.sm.mk, Zpz_sc03808.1.g00050.1.sm.mkhc, Zpz_sc00113.1.g00690.1.am.mk, Zpz_sc00802.1.g00220.1.am.mk, Zpz_sc00010.1.g00390.1.am.mk, Zpz_sc01789.1.g00130.1.sm.mkhc, Zpz_sc01511.1.g00070.1.sm.mk, Zpz_sc02405.1.g00130.1.sm.mk, Zpz_sc00733.1.g00280.1.am.mk, Zpz_sc03174.1.g00080.1.sm.mk, Zpz_sc04136.1.g00030.1.sm.mk, Zpz_sc00029.1.g00460.1.sm.mk, Zpz_sc03394.1.g00050.1.sm.mk, Zpz_sc00890.1.g00040.1.sm.mk, Zpz_sc00703.1.g00290.1.es.mkhc, Zpz_sc00175.1.g00680.1.sm.mk, Zpz_sc00016.1.g00540.1.sm.mkhc,
Zpz_sc00927.1.g00270.1.am.mk, Zpz_sc00206.1.g00300.1.sm.mk, Zpz_sc00866.1.g00080.1.sm.mk, Zpz_sc03271.1.g00070.1.am.mk, Zpz_sc03352.1.g00020.1.sm.mkhc, Zpz_sc00269.1.g00360.1.am.mk, Zpz_sc02284.1.g00010.1.sm.mkhc, Zpz_sc07076.1.g00020.1.am.mk, Zpz_sc00119.1.g00550.1.am.mk, Zpz_sc00592.1.g00300.1.sm.mk, Zpz_sc02557.1.g00030.1.sm.mkhc, Zpz_sc01365.1.g00060.1.sm.mkhc, Zpz_sc00900.1.g00180.1.am.mkhc, Zpz_sc01525.1.g00100.1.sm.mkhc, Zpz_sc00934.1.g00070.1.am.mk, Zpz_sc00466.1.g00190.1.sm.mkhc, Zpz_sc01579.1.g00040.1.sm.mk, Zpz_sc00195.1.g00240.1.sm.mkhc, Zpz_sc00478.1.g00010.1.am.mkhc, Zpz_sc00086.1.g00560.1.am.mk, Zpz_sc00533.1.g00050.1.am.mkhc, Zpz_sc01240.1.g00020.1.sm.mk, Zpz_sc00761.1.g00190.1.am.mk, Zpz_sc00011.1.g00810.1.es.mkhc, Zpz_sc09033.1.g00010.1.am.mk,
Zpz_sc01327.1.g00110.1.sm.mkhc, Zpz_sc00368.1.g00350.1.am.mkhc, Zpz_sc06979.1.g00010.1.am.mk, Zpz_sc00606.1.g00040.1.sm.mk, Zpz_sc00896.1.g00200.1.sm.mk, Zpz_sc00045.1.g00200.1.sm.mkhc, Zpz_sc00181.1.g00340.1.am.mk, Zpz_sc03300.1.g00020.1.sm.mkhc, Zpz_sc01295.1.g00050.1.am.mkhc, Zpz_sc00159.1.g00090.1.sm.mkhc, Zpz_sc02022.1.g00020.1.sm.mk, Zpz_sc04145.1.g00030.1.am.mk, Zpz_sc00001.1.g01770.1.sm.mkhc, Zpz_sc03091.1.g00020.1.am.mk, Zpz_sc00900.1.g00040.1.am.mk, Zpz_sc00696.1.g00020.1.sm.mkhc, Zpz_sc00411.1.g00230.1.sm.mkhc, Zpz_sc01240.1.g00180.1.am.mkhc, Zpz_sc00071.1.g00060.1.sm.mk, Zpz_sc02584.1.g00050.1.sm.mkhc, Zpz_sc00434.1.g00350.1.am.mk, Zpz_sc06580.1.g00010.1.am.mk, Zpz_sc02550.1.g00070.1.sm.mkhc, Zpz_sc02715.1.g00010.1.am.mk, Zpz_sc01294.1.g00030.1.am.mk

Regulon: Zpz_sc02755.1.g00070.1.am.mk targets
